Medtr2g099050 targets
Medicago truncatula, PlantRegMap

Method: promoter scan with the factor's binding motif, no further support

Genes with the motif in their promoter (328):
Medtr2g090575, Medtr3g031890, Medtr4g011510, Medtr1g046850, Medtr1g062120, Medtr3g013610, Medtr3g436570, Medtr7g056237, Medtr4g072720, Medtr4g082940, Medtr4g133515, Medtr2064s0010, Medtr0009s0190, Medtr5g088530, Medtr4g087240, Medtr1g019130, Medtr7g100460, Medtr5g043790, Medtr2g098730, Medtr2g032880, Medtr8g040490, Medtr4g026335, Medtr3g055380, Medtr1g077500, Medtr7g024373,
Medtr5g011040, Medtr0019s0290, Medtr8g089715, Medtr6g033915, Medtr4g074280, Medtr4g022290, Medtr2g083410, Medtr4g096870, Medtr4g078410, Medtr4g126020, Medtr7g100322, Medtr4g007930, Medtr8g077500, Medtr4g095280, Medtr5g040855, Medtr5g028630, Medtr1g102365, Medtr7g059405, Medtr5g046830, Medtr4g032270, Medtr6g079530, Medtr7g405770, Medtr8g064430, Medtr7g013610, Medtr4g072820,
Medtr7g027027, Medtr8g012480, Medtr8g102050, Medtr3g107910, Medtr5g071060, Medtr6g005150, Medtr8g059025, Medtr1g007165, Medtr7g114930, Medtr1g025640, Medtr8g077180, Medtr0110s0020, Medtr3g092320, Medtr4g119430, Medtr8g028030, Medtr4g094540, Medtr1g083480, Medtr7g053500, Medtr3g090210, Medtr0125s0040, Medtr3g068150, Medtr8g059780, Medtr4g028800, Medtr8g040520, Medtr8g106550,
Medtr6g024205, Medtr7g068450, Medtr2g075300, Medtr2g083440, Medtr1g007690, Medtr3g092630, Medtr4g072730, Medtr5g034450, Medtr5g053270, Medtr7g088820, Medtr4g062190, Medtr8g063350, Medtr5g098950, Medtr8g089945, Medtr0663s0010, Medtr7g056733, Medtr4g021845, Medtr3g095750, Medtr8g009920, Medtr6g471790, Medtr1046s0010, Medtr7g071110, Medtr4g109590, Medtr4g128400, Medtr6g074660,
Medtr3g110560, Medtr7g026870, Medtr4g072805, Medtr5g091290, Medtr3g117530, Medtr5g076470, Medtr7g006080, Medtr7g068680, Medtr3g106430, Medtr3g063370, Medtr7g081270, Medtr4g134350, Medtr6g022070, Medtr6g081400, Medtr3g036480, Medtr8g007035, Medtr7g017480, Medtr7g095160, Medtr4g072330, Medtr3g078240, Medtr8g463920, Medtr7g090550, Medtr1g068910, Medtr8g106040, Medtr1g021895,
Medtr4g074645, Medtr2g074900, Medtr4g063190, Medtr1229s0010, Medtr2g083615, Medtr3g098940, Medtr7g061140, Medtr3g048330, Medtr3g011460, Medtr1g090400, Medtr1g051085, Medtr8g432620, Medtr3g056240, Medtr1g070240, Medtr7g009270, Medtr8g074780, Medtr1g106565, Medtr1g026850, Medtr4g053440, Medtr5g061845, Medtr5g084777, Medtr2g021790, Medtr0322s0040, Medtr2g094060, Medtr2g100150,
Medtr2g085115, Medtr1723s0010, Medtr2g445130, Medtr4g133640, Medtr2g038020, Medtr3g091400, Medtr2g034230, Medtr4g072830, Medtr7g100500, Medtr3g091440, Medtr7g056653, Medtr7g028553, Medtr8g470950, Medtr2g055030, Medtr2g032610, Medtr1g023330, Medtr5g092440, Medtr3g030040, Medtr3g021380, Medtr4g056140, Medtr7g006760, Medtr7g451610, Medtr0110s0030, Medtr8g081060, Medtr2g090730,
Medtr4g032290, Medtr1g023040, Medtr7g105700, Medtr6g079780, Medtr2g091025, Medtr4g022700, Medtr0133s0060, Medtr5g459570, Medtr5g034480, Medtr5g006110, Medtr3g083170, Medtr3g102020, Medtr4g127560, Medtr7g074020, Medtr2g042900, Medtr5g055210, Medtr2g028190, Medtr4g094962, Medtr4g092070, Medtr1g022420, Medtr5g075680, Medtr4g081320, Medtr1g423950, Medtr2g048130, Medtr1245s0010,
Medtr4g010270, Medtr5g066190, Medtr3g010640, Medtr3g102180, Medtr7g099763, Medtr1g018410, Medtr3g067370, Medtr3g109250, Medtr8g012072, Medtr5g078835, Medtr6g027420, Medtr1599s0020, Medtr2g058595, Medtr0276s0040, Medtr3g006810, Medtr1597s0010, Medtr0723s0010, Medtr4g121060, Medtr4g122710, Medtr1g029080, Medtr3g012130, Medtr0116s0010, Medtr5g056860, Medtr4g087560, Medtr8g095675,
Medtr3g104110, Medtr7g013900, Medtr2g011335, Medtr3g466550, Medtr7g050810, Medtr7g098960, Medtr0015s0020, Medtr5g030170, Medtr6g453310, Medtr3g108670, Medtr7g028557, Medtr5g085695, Medtr1g094680, Medtr1g110770, Medtr6g045377, Medtr3g058260, Medtr7g063850, Medtr0038s0080, Medtr8g031470, Medtr1g017330, Medtr3g110350, Medtr3g022580, Medtr4g081940, Medtr7g005910, Medtr1g075030,
Medtr1g062500, Medtr2g046930, Medtr2072s0010, Medtr1304s0010, Medtr5g089870, Medtr4g122040, Medtr5g066280, Medtr6g059930, Medtr6g042630, Medtr8g466490, Medtr6g075970, Medtr2g023760, Medtr3g437220, Medtr2g038080, Medtr5g053570, Medtr5g048690, Medtr1g072610, Medtr4g071850, Medtr2g042710, Medtr3g449450, Medtr8g071980, Medtr8g442440, Medtr0921s0010, Medtr2g015720, Medtr5g078670,
Medtr6g089270, Medtr5g029190, Medtr4g019260, Medtr7g118335, Medtr3g109070, Medtr6g016850, Medtr7g029650, Medtr4g033265, Medtr5g017370, Medtr6g092720, Medtr7g033395, Medtr3g114500, Medtr0085s0010, Medtr2g098030, Medtr1g060890, Medtr1273s0010, Medtr2g086340, Medtr4g007920, Medtr5g006615, Medtr4g068270, Medtr4g115300, Medtr2g007590, Medtr1g095660, Medtr5g010940, Medtr3g056270,
Medtr7g114170, Medtr4g005160, Medtr7g116280, Medtr0116s0020, Medtr1g051075, Medtr7g084990, Medtr4g086230, Medtr1g116590, Medtr1g090950, Medtr6g011470, Medtr1g075860, Medtr1g026680, Medtr2g084275, Medtr7g089270, Medtr8g098500, Medtr3g116240, Medtr5g083300, Medtr7g063860, Medtr7g110630, Medtr7g056233, Medtr1g035410, Medtr4g075120, Medtr2g081820, Medtr8g087757, Medtr3g110182,
Medtr6g069470, Medtr4g020770, Medtr4g039910
